Acetyl-CoA biosynthesis in Paenibacillus pasadenensis

Class: Metabolic intermediate biosynthesis. Proteins placed by automatic annotation (unreviewed entries).

Sub-pathway: acetyl-CoA from acetate
Step 1 of 2: acetate kinase (EC 2.7.2.1). Genes: ackA (B8V81_4128, A0A2N5N5R6)
  acetate + ATP = acetyl phosphate + ADP [RHEA:11352]
